A KEGG organism pathway
Organism: Sorex fumeus (smoky shrew) (Eukaryotes > Animals > Mammals > Eulipotyphla)
Genes are placed on KEGG's reference pathway by orthology. The organism may not use every step.

Reaction sequence 1 (genes listed for only part of it):
1) L-Aspartate => Iminoaspartate. L-Aspartate + NAD+ <=> Iminoaspartate + NADH + H+ (R07410, EC 1.4.1.21). Catalysed by aspartate dehydrogenase: ASPDH (130044102). Alternatively: L-Aspartate + NADP+ <=> Iminoaspartate + NADPH + H+ (R07407, EC 1.4.1.21). Catalysed by aspartate dehydrogenase: ASPDH.
2) Iminoaspartate => Quinolinate. Reaction R04292. No gene is listed for this step.
3) Quinolinate => Nicotinate D-ribonucleotide. Nicotinate D-ribonucleotide + Diphosphate + CO2 <=> Quinolinate + 5-Phospho-alpha-D-ribose 1-diphosphate (R03348, EC 2.4.2.19). Catalysed by nicotinate-nucleotide pyrophosphorylase (carboxylating): QPRT (130045002).
4) Nicotinate D-ribonucleotide <=> Deamino-NAD+. ATP + Nicotinate D-ribonucleotide <=> Diphosphate + Deamino-NAD+ (R03005, EC 2.7.7.1, 2.7.7.18). Catalysed by nicotinamide mononucleotide adenylyltransferase: NMNAT2 (130017306), NMNAT1 (130020371), NMNAT3 (130030692).
5) Deamino-NAD+ => NAD+. ATP + Deamino-NAD+ + L-Glutamine + H2O <=> AMP + Diphosphate + NAD+ + L-Glutamate (R00257, EC 6.3.5.1). Catalysed by NAD+ synthase (glutamine-hydrolysing): NADSYN1 (130039871).

Further reactions:
- Nicotinate D-ribonucleotide <=> Nicotinate. Nicotinate D-ribonucleotide + Diphosphate + ADP + Orthophosphate <=> Nicotinate + 5-Phospho-alpha-D-ribose 1-diphosphate + ATP + H2O + H+ (R01724, EC 6.3.4.21). Catalysed by nicotinate phosphoribosyltransferase: NAPRT (130033366).
- Nicotinate D-ribonucleotide => Nicotinate D-ribonucleoside. Nicotinate D-ribonucleotide + H2O <=> Nicotinate D-ribonucleoside + Orthophosphate (R03346, EC 3.1.3.5). Catalysed by 5'-nucleotidase: NT5C2 (130029895), NT5C1A (130032092), NT5C1B (130032365), NT5M (130044133), NT5C (130045179); 5'-nucleotidase: NT5E (130019294).
- Nicotinate D-ribonucleoside <=> Nicotinate. Nicotinate D-ribonucleoside + Orthophosphate <=> Nicotinate + alpha-D-Ribose 1-phosphate + H+ (R02295, EC 2.4.2.1). Catalysed by purine-nucleoside phosphorylase: PNP (130041806).
- Nicotinate D-ribonucleoside => Nicotinate D-ribonucleotide. Nicotinate D-ribonucleotide + ADP <=> Nicotinate D-ribonucleoside + ATP (R03347, EC 2.7.1.173). Catalysed by nicotinamide/nicotinate riboside kinase: NMRK1 (130027981), NMRK2 (130028919).
- Deamino-NAD+ => Nicotinate D-ribonucleotide. Deamino-NAD+ + H2O <=> AMP + Nicotinate D-ribonucleotide (R03004, EC 3.6.1.22, 3.6.1.9). Catalysed by ectonucleotide pyrophosphatase/phosphodiesterase family member 1/3: ENPP1 (130034701), ENPP3 (130034754); NAD+ diphosphatase: NUDT13 (130022587), NUDT12 (130046236).
- NAD+ => Nicotinamide. NAD+ + H2O <=> Nicotinamide + ADP-ribose (R00102, EC 3.2.2.6). Catalysed by ADP-ribosyl cyclase 1: CD38 (130038521); ADP-ribosyl cyclase 2: BST1 (130016590); NAD(+) hydrolase SARM1: SARM1 (130035269).
- Nicotinamide => 1-Methylnicotinamide. S-Adenosyl-L-methionine + Nicotinamide + H+ <=> S-Adenosyl-L-homocysteine + 1-Methylnicotinamide (R01269, EC 2.1.1.1). Catalysed by nicotinamide N-methyltransferase: NNMT (130016967).
- 1-Methylnicotinamide => N1-Methyl-4-pyridone-5-carboxamide. 1-Methylnicotinamide + Oxygen + H2O <=> N1-Methyl-4-pyridone-5-carboxamide + Hydrogen peroxide + H+ (R04085, EC 1.2.3.1). Catalysed by aldehyde oxidase: 130021015, 130021016, AOX1 (130021027).
- 1-Methylnicotinamide => N1-Methyl-2-pyridone-5-carboxamide. 1-Methylnicotinamide + Oxygen + H2O <=> N1-Methyl-2-pyridone-5-carboxamide + Hydrogen peroxide + H+ (R08408, EC 1.2.3.1). Catalysed by aldehyde oxidase: 130021015, 130021016, AOX1.
- NAD+ => Nicotinamide D-ribonucleotide. NAD+ + H2O <=> AMP + Nicotinamide D-ribonucleotide (R00103, EC 3.6.1.22, 3.6.1.9). Catalysed by ectonucleotide pyrophosphatase/phosphodiesterase family member 1/3: ENPP1, ENPP3; NAD+ diphosphatase: NUDT13, NUDT12.
- Nicotinamide D-ribonucleotide <=> NAD+. ATP + Nicotinamide D-ribonucleotide <=> Diphosphate + NAD+ (R00137, EC 2.7.7.1, 2.7.7.18). Catalysed by nicotinamide mononucleotide adenylyltransferase: NMNAT2, NMNAT1, NMNAT3.
- NAD+ => NADP+. ATP + NAD+ <=> ADP + NADP+ (R00104, EC 2.7.1.23). Catalysed by NAD+ kinase: NADK2 (130021385), NADK (130036571).
- NADP+ => Nicotinamide. NADP+ + Nicotinate <=> Nicotinamide + Nicotinic acid adenine dinucleotide phosphate (R00119, EC 2.4.99.20). Catalysed by ADP-ribosyl cyclase 1: CD38; ADP-ribosyl cyclase 2: BST1.
- NAD+ => Nicotinamide. NAD+ + Histone N6-acetyl-L-lysine + H2O <=> Nicotinamide + Histone-L-lysine + O-Acetyl-ADP-ribose + H+ (R10633, EC 2.3.1.286). Catalysed by NAD-dependent protein deacetylase sirtuin 1: SIRT1 (130022695); NAD-dependent protein deacetylase sirtuin 2: SIRT2 (130043586); NAD-dependent protein deacetylase sirtuin 3: SIRT3 (130039786); NAD-dependent protein deacetylase/lipoamidase sirtuin 4: SIRT4 (130039180); NAD-dependent protein deacetylase sirtuin 5: SIRT5 (130040357); NAD-dependent protein deacetylase sirtuin 6: SIRT6 (130028915); NAD-dependent protein deacetylase sirtuin 7: SIRT7 (130024909).
- NAD+ => Nicotinamide. NAD+ + Protein N6-acetyl-L-lysine + H2O <=> Nicotinamide + Protein lysine + O-Acetyl-ADP-ribose + H+ (R10634, EC 2.3.1.286). Catalysed by NAD-dependent protein deacetylase sirtuin 1: SIRT1; NAD-dependent protein deacetylase sirtuin 2: SIRT2; NAD-dependent protein deacetylase sirtuin 3: SIRT3; NAD-dependent protein deacetylase/lipoamidase sirtuin 4: SIRT4; NAD-dependent protein deacetylase sirtuin 5: SIRT5; NAD-dependent protein deacetylase sirtuin 6: SIRT6; NAD-dependent protein deacetylase sirtuin 7: SIRT7.
- NAD+ <=> NADP+. NADPH + NAD+ + H+ <=> NADP+ + NADH + H+ (R13176, EC 7.1.1.1). Catalysed by proton-translocating NAD(P)+ transhydrogenase: NNT (130021374).
- Nicotinamide D-ribonucleotide <=> Nicotinamide. Nicotinamide D-ribonucleotide + Diphosphate <=> Nicotinamide + 5-Phospho-alpha-D-ribose 1-diphosphate (R01271, EC 2.4.2.12). Catalysed by nicotinamide phosphoribosyltransferase: NAMPT (130027469).
- Nicotinamide D-ribonucleotide => Nicotinamide-beta-riboside. Nicotinamide D-ribonucleotide + H2O <=> Nicotinamide-beta-riboside + Orthophosphate (R02323, EC 3.1.3.5). Catalysed by 5'-nucleotidase: NT5C2, NT5C1A, NT5C1B, NT5M, NT5C; 5'-nucleotidase: NT5E.
- Nicotinamide-beta-riboside <=> Nicotinamide. Nicotinamide-beta-riboside + Orthophosphate <=> Nicotinamide + alpha-D-Ribose 1-phosphate (R02294, EC 2.4.2.1). Catalysed by purine-nucleoside phosphorylase: PNP.
- Nicotinamide-beta-riboside => Nicotinamide D-ribonucleotide. ATP + Nicotinamide-beta-riboside <=> ADP + Nicotinamide D-ribonucleotide (R02324, EC 2.7.1.22). Catalysed by nicotinamide/nicotinate riboside kinase: NMRK1, NMRK2.

This pathway is Nicotinate and nicotinamide metabolism - Sorex fumeus (smoky shrew).
KEGG pathway sfum00760
Class: Metabolism > Metabolism of cofactors and vitamins

Modules complete in this genome:
- NAD biosynthesis, tryptophan => quinolinate => NAD (M00912)
